One subsystem of EMBL GEMs Novosphingobium subterraneum DSM 12447, a genome-scale metabolic model of Novosphingobium subterraneum DSM 12447: 7 reactions and 4 genes.
The model file names no subsystems; reactions are grouped by the subsystem or pathway that their identifiers have in BiGG, VMH, KEGG or MetaCyc, so a group may be only a fragment of its pathway.

- 3-(4-Hydroxyphenyl)pyruvate + O2 => CO2 + Homogentisate in the cytosol. 4 Hydroxyphenylpyruvateoxygen oxidoreductase (EC 1.13.11.27), encoded by WP_052242787.1.
- O2 + Homogentisate => H+ + 4 Maleylacetoacetate in the cytosol. Homogentisateoxygen 1 2 oxidoreductase  decyclizing (EC 1.13.11.5), no gene assigned.
- 4 Maleylacetoacetate => 4 Fumarylacetoacetate in the cytosol. Maleylacetoacetate isomerase (EC 5.2.1.2), encoded by WP_039331969.1.
- H2O + 4 Fumarylacetoacetate => Acetoacetate + Fumarate + H+ in the cytosol. Fumarylacetoacetase (EC 3.7.1.2), no gene assigned.
- 5-Carboxymethyl-2-hydroxymuconate => 5-Carboxy-2-oxohept-3-enedioate in the cytosol. 5 carboxymethyl 2 hydroxymuconate delta isomerase (EC 5.3.3.10), no gene assigned.
- 2-Hydroxyhepta-2-4-dienedioate <=> 2-Oxohept-3-ene-1,7-dioate in the cytosol. 2-hydroxyhepta-2,4-diene-1,7-dioate isomerase, encoded by WP_039334727.1.
- H2O + 2-Oxohept-3-ene-1,7-dioate => 2,4-Dihydroxyhept-2-enedioate in the cytosol. 2-oxo-hept-3-ene-1,7-dioate hydratase (EC 4.2.1.-), encoded by WP_010891050.1.

Genes: WP_052242787.1, WP_039334727.1, WP_039331969.1, WP_010891050.1

Subsystem: Tyrosine metabolism